MapMan bin: Lipid metabolism > sphingolipid biosynthesis > ceramide synthase (LOH)
Species: Tripterygium wilfordii
Database: MapMan bin assignment (PLAZA 5.0)
Identifier: 5.4.6
Parent bin: Lipid metabolism > sphingolipid biosynthesis

Genes assigned to this bin (5):
TWI31G0875, TWI31G0484, TWI79G1474, TWI75G0123, TWI73G1292
